Coenzyme metabolism > prenylquinone biosynthesis
Zostera marina, MapMan bin assignment (PLAZA 5.0)

Identifier: 7.8
Parent bin: Coenzyme metabolism
Child terms with annotated genes: Coenzyme metabolism > prenylquinone biosynthesis > 4-hydroxybenzoate biosynthesis (4); Coenzyme metabolism > prenylquinone biosynthesis > solanesyl diphosphate synthase activities (3); Coenzyme metabolism > prenylquinone biosynthesis > ubiquinone biosynthesis (4); Coenzyme metabolism > prenylquinone biosynthesis > plastoquinone biosynthesis (2); Coenzyme metabolism > prenylquinone biosynthesis > accessory protein activities (3)

Coenzyme metabolism > prenylquinone biosynthesis > 4-hydroxybenzoate biosynthesis (4):
- Zosma01g00600
- Zosma02g02560
- Zosma02g16770
- Zosma06g02390

Coenzyme metabolism > prenylquinone biosynthesis > solanesyl diphosphate synthase activities (3):
Zosma01g06520, Zosma03g01470, Zosma04g02050

Coenzyme metabolism > prenylquinone biosynthesis > ubiquinone biosynthesis (4):
Zosma01g23360 Zosma01g37540 Zosma04g26420 Zosma05g16490

Coenzyme metabolism > prenylquinone biosynthesis > plastoquinone biosynthesis (2):
- Zosma06g25920
- Zosma06g23230

Coenzyme metabolism > prenylquinone biosynthesis > accessory protein activities (3):
Zosma01g25950 Zosma01g30640 Zosma06g16450
